# RNA biosynthesis > organelle machinery > RNA polymerase activities > plastid-encoded RNA polymerase (PEP) complex > regulatory co-factor components > component PRIN2

Organism: Amborella trichopoda
Source: MapMan bin assignment (PLAZA 5.0)

Genes assigned to this bin (2):
- ATR1149G058
- ATR1149G127

Identifier: 15.6.1.2.3.9
Parent bin: RNA biosynthesis > organelle machinery > RNA polymerase activities > plastid-encoded RNA polymerase (PEP) complex > regulatory co-factor components
